A KEGG organism pathway
Organism: Phragmites australis (common reed) (Eukaryotes > Plants > Monocots > Grass family)
Derived from the reference map by orthology, which does not show that the pathway is active here.

[Interactions and regulation (reference wiring, genes placed by orthology)]
- 133899921 [PIF3] induces expression of 133896160 [LHY].
- 133896160 [LHY] represses expression of 133919331 [TOC1] and 133923581 [TCP21].
- 133919331 [TOC1] inhibits 133923581 [TCP21].
- 133919331 [TOC1] represses expression of 133908444 [GI].
- 133886700 [PRR5] represses expression of 133896160 [LHY].
- 133913180 [PHYA] changes state to 133913180 [PHYA].
- 133899921 [PIF3] binds 133913180 [PHYA].
- 133888697 [CRY1] group (133888697 [CRY1], 133919137 [CRY1], 133921908 [CRY1], 133930018 [CRY2]) inhibits 133918212 [RFWD2] group (133918212 [RFWD2], 133919893 [RFWD2], 133921121 [RFWD2], 133922839 [RFWD2]) and the complex of 133918212 [RFWD2] group + 133884884 [SPA1_2] group (133884884 [SPA1_2], 133929448 [SPA1_2], 133908637 [SPA3_4], 133919660 [SPA3_4]).
- The complex of 133918212 [RFWD2] group + 133884884 [SPA1_2] group inhibits 133917405 [HY5]/133925942 [HY5] by ubiquitination.
- 133918212 [RFWD2] group inhibits 133908444 [GI] by ubiquitination.
- 133908444 [GI] activates the complex of 133886755 [FKF1]/133900398 [FKF1] + 133908444 [GI] and the complex of 133918371 [ZTL] group (133918371 [ZTL], 133922662 [ZTL], 133927288 [ZTL], 133931408 [ZTL]) + 133908444 [GI].
- The complex of 133918371 [ZTL] group + 133908444 [GI] inhibits 133919331 [TOC1] by ubiquitination.

[Genes]
- 133886745: chalcone synthase C2 [K00660; EC 2.3.1.74]
- 133900095: chalcone synthase C2-like [K00660; EC 2.3.1.74]
- 133907041: chalcone synthase-like isoform X1 [K00660; EC 2.3.1.74]
- 133907042: chalcone synthase-like [K00660; EC 2.3.1.74]
- 133891615: casein kinase II subunit alpha-like [K03097; EC 2.7.11.1]
- 133892397: casein kinase II subunit alpha [K03097; EC 2.7.11.1]
- 133913369: casein kinase II subunit alpha-2 [K03097; EC 2.7.11.1]
- 133915372: casein kinase II subunit alpha-2-like [K03097; EC 2.7.11.1]
- 133915380: casein kinase II subunit alpha-2-like [K03097; EC 2.7.11.1]
- 133890602: putative casein kinase II subunit beta-4 [K03115]
- 133918212: WD repeat-containing protein RUP2-like [K10143; EC 2.3.2.27]
- 133919893: E3 ubiquitin-protein ligase COP1-like isoform X1 [K10143; EC 2.3.2.27]
- 133921121: E3 ubiquitin-protein ligase COP1-like isoform X1 [K10143; EC 2.3.2.27]
- 133922839: WD repeat-containing protein RUP2-like [K10143; EC 2.3.2.27]
- 133918371: putative adagio-like protein 2 [K12115]
- 133922662: putative adagio-like protein 2 [K12115]
- 133927288: adagio-like protein 1 [K12115]
- 133931408: adagio-like protein 1 [K12115]
- 133886755: adagio-like protein 3 isoform X1 [K12116]
- 133900398: adagio-like protein 3 isoform X1 [K12116]
- 133888697: cryptochrome-1-like isoform X1 [K12118]
- 133919137: cryptochrome-1-like isoform X1 [K12118]
- 133921908: cryptochrome-1-like isoform X1 [K12118]
- 133930018: cryptochrome 2 [K12119]
- 133913180: phytochrome A [K12120]
- 133908444: protein GIGANTEA [K12124]
- 133899921: transcription factor PHYTOCHROME INTERACTING FACTOR-LIKE 15-like isoform X1 [K12126]
- 133919331: pseudo-response regulator 1 [K12127]
- 133886700: two-component response regulator-like APRR3 isoform X1 [K12130]
- 133896160: protein CCA1-like isoform X1 [K12133]
- 133923581: transcription factor PCF1-like [K16221]
- 133901380: protein FLOWERING LOCUS T-like [K16223]
- 133926871: protein HEADING DATE 3A-like [K16223]
- 133884884: protein SUPPRESSOR OF PHYA-105 1-like isoform X1 [K16240]
- 133929448: protein SUPPRESSOR OF PHYA-105 1-like isoform X1 [K16240]
- 133917405: transcription factor HY5-like isoform X1 [K16241]
- 133925942: transcription factor HY5-like [K16241]
- 133908637: protein SPA1-RELATED 4-like isoform X1 [K26557]
- 133919660: protein SPA1-RELATED 4-like isoform X1 [K26557]

Name of this pathway: Circadian rhythm - plant - Phragmites australis (common reed)
KEGG pathway paua04712
Class: Organismal Systems > Environmental adaptation

The circadian system is an endogenous rhythm with the period of about 24 hours to provide temporal organization of biological activity. In Arabidopsis the circadian oscillator at the core of this system is composed of the interlocked feedback loop formed by the major transcriptional factors CCA1 (circadian clock associated), LHY (late elongated hypocotyl) and TOC1 (timing of cab), a pseudo response regulator (PRR). The morning-expressed CCA1/LHY Myb transcription factors suppress TOC1 expression by binding to its promoter. Moreover, CCA1/LHY activates the expression of PRR7/9 in the morning and then PRR7/9 repress the transcription of CCA1/LHY during the rest of the day. By contrast, the evening-expressed TOC1 activates the expression of CCA1/LHY.
